Aromatic amino acid biosynthesis in Halosolutus gelatinilyticus SQT-29-1

Genome GCF_023028105.1 (Euryarchaeota); 15 of 23 orthologous groups present.

- AroD, 3-dehydroquinate dehydratase (COG0710; EC 4.2.1.10): MUH00_RS12610 (WP_246999041.1, 230 aa)
  3-dehydroquinate = 3-dehydroshikimate + H2O
- AroE, Shikimate 5-dehydrogenase (COG0169; EC 1.1.1.25): MUH00_RS12285 (WP_247003956.1, 266 aa)
  shikimate + NADP(+) = 3-dehydroshikimate + NADPH + H(+)
- AroK2, Archaeal shikimate kinase (COG1685; EC 2.7.1.71): MUH00_RS21880 (WP_247005015.1, 290 aa)
  shikimate + ATP = 3-phosphoshikimate + ADP + H(+)
- AroA, 5-enolpyruvylshikimate-3-phosphate synthase (COG0128; EC 2.5.1.19): MUH00_RS13520 (WP_246999368.1, 430 aa)
  3-phosphoshikimate + phosphoenolpyruvate = 5-O-(1-carboxyvinyl)-3-phosphoshikimate + phosphate
- AroC, Chorismate synthase (COG0082; EC 4.2.3.5): MUH00_RS13505 (WP_246999362.1, 383 aa)
  5-O-(1-carboxyvinyl)-3-phosphoshikimate = chorismate + phosphate
- PheA, Chorismate mutase (COG1605; EC 5.4.99.5): MUH00_RS21885 (WP_247005016.1, 105 aa)
  chorismate = prephenate
- PheA2, Prephenate dehydratase (COG0077; EC 4.2.1.51): MUH00_RS06310 (WP_247003112.1, 272 aa)
  prephenate + H(+) = 3-phenylpyruvate + CO2 + H2O
- TyrA, Prephenate dehydrogenase (COG0287; EC 1.3.1.12): MUH00_RS13550 (WP_246999386.1, 265 aa)
  prephenate + NAD(+) = 3-(4-hydroxyphenyl)pyruvate + CO2 + NADH
- TrpE, Anthranilate/para-aminobenzoate synthases component I (COG0147): MUH00_RS12295 (WP_246998928.1, 600 aa), MUH00_RS18390 (WP_247001117.1, 564 aa), MUH00_RS20535 (WP_247004142.1, 501 aa)
- PabA, Anthranilate/para-aminobenzoate synthase component II (glutamine amidotransferase) (COG0512): MUH00_RS12300 (WP_247003958.1, 236 aa), MUH00_RS18385 (WP_247001115.1, 226 aa), MUH00_RS20530 (WP_247004731.1, 215 aa)
- TrpD, Anthranilate phosphoribosyltransferase glycosyltransferase domain (COG0547; EC 2.4.2.18): MUH00_RS10200 (WP_246998116.1, 359 aa), MUH00_RS18400 (WP_247001121.1, 342 aa)
  N-(5-phospho-beta-D-ribosyl)anthranilate + diphosphate = 5-phospho-alpha-D-ribose 1-diphosphate + anthranilate
- TrpF, Phosphoribosylanthranilate isomerase (COG0135; EC 5.3.1.24): MUH00_RS18395 (WP_247001119.1, 222 aa)
  N-(5-phospho-beta-D-ribosyl)anthranilate = 1-(2-carboxyphenylamino)-1-deoxy-D-ribulose 5-phosphate
- TrpC, Indole-3-glycerol phosphate synthase (COG0134; EC 4.1.1.48): MUH00_RS12540 (WP_246999015.1, 268 aa)
  1-(2-carboxyphenylamino)-1-deoxy-D-ribulose 5-phosphate + H(+) = (1S,2R)-1-C-(indol-3-yl)glycerol 3-phosphate + CO2 + H2O
- TrpA, Tryptophan synthase alpha chain (COG0159; EC 4.2.1.20): MUH00_RS12550 (WP_247003962.1, 322 aa)
  (1S,2R)-1-C-(indol-3-yl)glycerol 3-phosphate + L-serine = D-glyceraldehyde 3-phosphate + L-tryptophan + H2O
- TrpB, Tryptophan synthase beta chain (COG0133; EC 4.2.1.20): MUH00_RS04025 (WP_247002483.1, 383 aa), MUH00_RS12545 (WP_246999018.1, 419 aa)
  (1S,2R)-1-C-(indol-3-yl)glycerol 3-phosphate + L-serine = D-glyceraldehyde 3-phosphate + L-tryptophan + H2O
Not found in this genome: AroGA (COG2876), AroG1 (COG0722), AroG2 (COG3200), AroB (COG0337), AroQ (COG0757), AroK (COG0703), AroH (COG4401), TrpB2 (COG1350)
